Protein neddylation in Aspergillus rambellii

Class: Protein modification. Proteins placed by automatic annotation (unreviewed entries).

Other members. Genes: ARAM_005661 (A0A0F8UL09), ARAM_002337 (A0A0F8UNI8)
